Organism: Glycine max
Source: MapMan bin assignment (PLAZA 5.0)

Peroxisomal long-chain acyl-CoA synthetase (2):
- LOC100301904 (long chain acyl-CoA synthetase 6, peroxisomal)
- LOC100785229 (long chain acyl-CoA synthetase 6, peroxisomal)

Core beta-oxidation (15):
Glyma.07G151500, LOC100125585, LOC100170734, LOC100170754, LOC100777033, LOC100777319, LOC100780325, LOC100780811, LOC100789930, LOC100790627, LOC100798079, LOC100799226, LOC100807194, LOC100813542, LOC547735

Alternative beta-oxidation (4):
- LOC100778771 (probable acyl-CoA dehydrogenase IBR3)
- LOC100780490 (enoyl-CoA hydratase 2, peroxisomal-like)
- LOC100788184 (probable acyl-CoA dehydrogenase IBR3)
- LOC100819304 (enoyl-CoA hydratase 2, peroxisomal)

Alpha-oxidation (3):
LOC100794600 LOC100797235 LOC100817200

Auxiliary activities (7):
- LOC100786464 (enoyl-CoA delta isomerase 1, peroxisomal)
- LOC100804855 (delta(3,5)-Delta(2,4)-dienoyl-CoA isomerase, mitochondrial-like)
- LOC100819162 (enoyl-CoA delta isomerase 2, peroxisomal)
- LOC100797754 (enoyl-CoA delta isomerase 2, peroxisomal)
- LOC100793630 (peroxisomal 2,4-dienoyl-CoA reductase-like)
- MKS2 (methylketone synthase 2)
- LOC100800885 (peroxisomal 2,4-dienoyl-CoA reductase-like)

Glyoxylate cycle (21):
ICL, ICL1, LOC100170735, LOC100170739, LOC100499625, LOC100775180, LOC100777882, LOC100778506, LOC100782820, LOC100784332, LOC100793264, LOC100794803, LOC100799793, LOC100805556, LOC100808187, LOC100810088, LOC100811706, LOC100811955, LOC100813906, LOC732641, MS

MapMan bin: Lipid metabolism > lipid degradation > fatty acid degradation
Identifier: 5.7.3
Parent bin: Lipid metabolism > lipid degradation
Child terms with annotated genes: Lipid metabolism > lipid degradation > fatty acid degradation > peroxisomal long-chain acyl-CoA synthetase (LACS6/7) (2); Lipid metabolism > lipid degradation > fatty acid degradation > core beta-oxidation (15); Lipid metabolism > lipid degradation > fatty acid degradation > alternative beta-oxidation (4); Lipid metabolism > lipid degradation > fatty acid degradation > alpha-oxidation (3); Lipid metabolism > lipid degradation > fatty acid degradation > auxiliary degradation activities (7); Lipid metabolism > lipid degradation > fatty acid degradation > glyoxylate cycle (21)
